D-ribose degradation in Desemzia incerta

Class: Carbohydrate metabolism. Proteins placed by automatic annotation (unreviewed entries).

Sub-pathway: D-ribose 5-phosphate from beta-D-ribopyranose
Step 1 of 2: D-ribose pyranase (EC 5.4.99.62). Genes: rbsD (SAMN04488506_2176, A0A1I5YQA5)
  beta-D-ribopyranose = beta-D-ribofuranose [RHEA:25432]
Step 2 of 2: ribokinase (EC 2.7.1.15). Genes: rbsK (SAMN04488506_2177, A0A1I5YQT6)
  D-ribose + ATP = D-ribose 5-phosphate + ADP + H(+) [RHEA:13697]
